One subsystem of EMBL GEMs Streptomyces cacaoi subsp cacaoi NRRL B 1220, a genome-scale metabolic model of Streptomyces cacaoi subsp cacaoi NRRL B 1220: 14 reactions and 21 genes.
The model file names no subsystems; reactions are grouped by the subsystem or pathway that their identifiers have in BiGG, VMH, KEGG or MetaCyc, so a group may be only a fragment of its pathway.

1. Oxoglutarate dehydrogenase (dihydrolipoamide S-succinyltransferase), EC 2.3.1.61
   CoA + S Succinyldihydrolipoamide => Succinyl-CoA + Dihydrolipoamide  (cytosol)
   Genes: SCA03_RS15825 [WP_086816330_1] or WP_086818483.1

2. Succinyl-CoA synthetase (ADP-forming), EC 6.2.1.5
   ATP + CoA + Succinate <=> ADP + Phosphate + Succinyl-CoA  (cytosol)
   Genes: sucC [WP_030874620_1] and sucD [WP_030889008_1]

3. Fumarate reductase
   Fumarate + Menaquinol 8 => Menaquinone 8 + Succinate  (cytosol)
   Genes: (SCA03_RS24485 [WP_030874267_1] and SCA03_RS24495 [WP_030874271_1] and sdhA [WP_030895132_1] and sdhC [WP_037852904_1]) or (SCA03_RS24485 [WP_030874267_1] and sdhA [WP_030895132_1] and sdhC [WP_037852904_1] and SCA03_RS22765 [WP_086818326_1]) or (SCA03_RS24485 [WP_030874267_1] and sdhA [WP_030895132_1] and sdhC [WP_037852904_1] and SCA03_RS22770 [WP_086818328_1])

4. Fumarate reductase, EC 1.3.99.1
   2-Demethylmenaquinol 8 + Fumarate => 2-Demethylmenaquinone 8 + Succinate  (cytosol)
   Genes: (SCA03_RS24485 [WP_030874267_1] and SCA03_RS24495 [WP_030874271_1] and sdhA [WP_030895132_1] and sdhC [WP_037852904_1]) or (SCA03_RS24485 [WP_030874267_1] and sdhA [WP_030895132_1] and sdhC [WP_037852904_1] and SCA03_RS22765 [WP_086818326_1]) or (SCA03_RS24485 [WP_030874267_1] and sdhA [WP_030895132_1] and sdhC [WP_037852904_1] and SCA03_RS22770 [WP_086818328_1])

5. Fumarase, EC 4.2.1.2
   Fumarate + H2O <=> L-Malate  (cytosol)
   Genes: SCA03_RS22910 [WP_030885391_1] or SCA03_RS22925 [WP_030885400_1]

6. Malate dehydrogenase, EC 1.1.1.37
   L-Malate + NAD+ <=> H+ + NADH + Oxaloacetate  (cytosol)
   Genes: SCA03_RS06995 [WP_030874586_1]

7. Citrate synthase, EC 2.3.3.3
   Acetyl-CoA + H2O + Oxaloacetate => Citrate + CoA + H+  (cytosol)
   Genes: SCA03_RS10340 [WP_030885241_1] or SCA03_RS19590 [WP_078872897_1]

8. Aconitase, EC 4.2.1.3
   Citrate <=> Isocitrate  (cytosol)
   Genes: acnA [WP_030879260_1]

9. Aconitase (half-reaction B, Isocitrate hydro-lyase), EC 4.2.1.3
   Cis-Aconitate + H2O <=> Isocitrate  (cytosol)
   Genes: SCA03_RS02890 [WP_086814464_1]

10. Isocitrate dehydrogenase (NADP), EC 1.1.1.42
   Isocitrate + NADP+ <=> 2-Oxoglutarate + CO2 + NADPH  (cytosol)
   Genes: SCA03_RS27990 [WP_086817792_1]

11. 2 oxoglutarate decarboxylase, EC 4.1.1.71
   2-Oxoglutarate + H+ => CO2 + Succinic semialdehyde  (cytosol)
   Genes: WP_086814682.1

12. Aconitase (half-reaction A, Citrate hydro-lyase), EC 4.2.1.3
   Citrate <=> Cis-Aconitate + H2O  (cytosol)
   Genes: SCA03_RS02890 [WP_086814464_1]

13. Citrate lyase, EC 4.1.3.6
   Citrate => Acetate + Oxaloacetate  (cytosol)
   Genes: SCA03_RS27170 [WP_051856934_1]

14. Succinate dehydrogenase, EC 1.3.5.1
   FADH2 + Fumarate => FAD + Succinate  (cytosol)
   Genes: WP_086815540.1 or (SCA03_RS24485 [WP_030874267_1] and SCA03_RS24495 [WP_030874271_1] and sdhA [WP_030895132_1] and sdhC [WP_037852904_1]) or (SCA03_RS24485 [WP_030874267_1] and sdhA [WP_030895132_1] and sdhC [WP_037852904_1] and SCA03_RS22765 [WP_086818326_1]) or (SCA03_RS24485 [WP_030874267_1] and sdhA [WP_030895132_1] and sdhC [WP_037852904_1] and SCA03_RS22770 [WP_086818328_1])

Genes: acnA, SCA03_RS02890, SCA03_RS15825, WP_086818483.1, SCA03_RS27170, SCA03_RS10340, SCA03_RS19590, SCA03_RS24485, SCA03_RS24495, sdhA, sdhC, SCA03_RS22765, SCA03_RS22770, SCA03_RS22910, SCA03_RS22925, SCA03_RS27990, SCA03_RS06995, WP_086814682.1, WP_086815540.1, sucC, sucD

Subsystem: Citric Acid Cycle